One subsystem of AGORA2 Paenibacillus rubinfantis DSM 101191, a genome-scale metabolic model of Paenibacillus rubinfantis DSM 101191, version 2.01: 4 reactions and 2 genes.
Reactions are grouped by the subsystem they have in other AGORA2 strains.

1. Aminobutyraldehyde Dehydrogenase, EC 1.2.1.-, 1.2.1.19, 1.2.1.3
   4-Aminobutanal + H2O + NAD+ => 4-Aminobutanoate + 2 H+ + NADH  (cytoplasm)
   Genes: BN3277_RS09655
   Rhea 19108; KEGG R02549; MetaNetX MNXR95191

2. 4-Aminobutyraldehyde:nad[c]+ oxidoreductase, EC 1.2.1.3
   4-Aminobutanal + H2O + NADP+ <=> 4-Aminobutanoate + 2 H+ + NADPH  (cytoplasm)
   Genes: BN3277_RS09655
   MetaNetX MNXR14923

3. Aspartate 1-Decarboxylase, EC 4.1.1.11, 4.1.1.15
   L-aspartate + H+ => beta-alanine + CO2  (cytoplasm)
   Genes: BN3277_RS13065
   Rhea 19500; KEGG R00489; MetaNetX MNXR96077

4. Beta-Aminopropion Aldehyde:NAD+ Oxidoreductase
   beta-Aminopropion aldehyde + H2O + NAD+ => beta-alanine + 2 H+ + NADH  (cytoplasm)
   Genes: BN3277_RS09655
   MetaNetX MNXR95891

Subsystem: Beta-alanine metabolism